cutin biosynthesis

Organism: Theobroma cacao
Source: CocoaCyc enzyme list, placed on PMN pathways by enzyme name (computationally predicted pathway/genome database)

Steps:
1. oleoyl-CoA + H2O => H+ + oleate + coenzyme A (EC 3.1.2.2; RXN-9666)
   no enzyme is linked to this step in the database
2. oleate + dioxygen + a reduced [NADPH-hemoprotein reductase] => 18-hydroxyoleate + an oxidized [NADPH-hemoprotein reductase] + H2O (EC 1.14.14.80; RXN-16400)
   no enzyme is linked to this step in the database
3. 18-hydroxyoleate + NADP+ => 18-oxo-oleate + NADPH + H+ (EC 1.1.1; RXN-16416)
   enzyme: 18-hydroxyoleate dehydrogenase, encoded by Thecc.06G113400, Thecc.05G194700, Thecc.02G344700, Thecc.03G168300, Thecc.03G168400, Thecc.05G195200, Thecc.05G195500, Thecc.05G195300, Thecc.03G270100, Thecc.05G194600, Thecc.03G168500, Thecc.03G168200
4. 18-oxo-oleate + NADP+ + H2O => α,ω-9Z-octadecenedioate + NADPH + 2 H+ (EC 1.2.1; RXN-16417)
   no enzyme is linked to this step in the database
5. a hydroperoxy-fatty-acyl-[lipid] + oleate => 9,10-epoxystearate + a hydroxy-fatty-acyl-[lipid] (EC 1.11.2.3; RXN-9804)
   no enzyme is linked to this step in the database
   follows step 1
6. 9,10-epoxystearate + dioxygen + a reduced [NADPH-hemoprotein reductase] => 9,10-epoxy-18-hydroxystearate + H2O + an oxidized [NADPH-hemoprotein reductase] (EC 1.14.14.80; RXN-9805)
   no enzyme is linked to this step in the database
7. a hydroperoxy-fatty-acyl-[lipid] + 18-hydroxyoleate => 9,10-epoxy-18-hydroxystearate + a hydroxy-fatty-acyl-[lipid] (EC 1.11.2.3; RXN-1064)
   no enzyme is linked to this step in the database
   follows step 2
8. 9,10-epoxy-18-hydroxystearate + H2O => 9,10,18-trihydroxystearate (EC 3.3.2; RXN-1065)
   no enzyme is linked to this step in the database
   follows step 6
9. 9,10-epoxystearate + H2O => (9R,10S)-dihydroxystearate (EC 3.3.2; RXN-9806)
   no enzyme is linked to this step in the database
   follows step 5
10. (9R,10S)-dihydroxystearate + dioxygen + a reduced [NADPH-hemoprotein reductase] => 9,10,18-trihydroxystearate + H2O + an oxidized [NADPH-hemoprotein reductase] (EC 1.14.14.80; RXN-9807)
   no enzyme is linked to this step in the database
11. palmitoyl-CoA + H2O => H+ + palmitate + coenzyme A (EC 3.1.2.2; PALMITOYL-COA-HYDROLASE-RXN)
   enzyme: palmitoyl-CoA thioesterase, encoded by Thecc.01G206100, Thecc.08G174600, Thecc.01G360000, Thecc.04G161900
12. palmitate + dioxygen + a reduced [NADPH-hemoprotein reductase] => 16-hydroxypalmitate + an oxidized [NADPH-hemoprotein reductase] + H2O (EC 1.14.14.80; RXN-16398)
   no enzyme is linked to this step in the database
13. 16-hydroxypalmitate + NADP+ => H+ + 16-oxo-palmitate + NADPH (EC 1.1.1; RXN-9802)
   enzyme: 16-hydroxypalmitate dehydrogenase, encoded by Thecc.06G113400, Thecc.05G194700, Thecc.02G344700, Thecc.03G168300, Thecc.03G168400, Thecc.05G195200, Thecc.05G195500, Thecc.05G195300, Thecc.03G270100, Thecc.05G194600, Thecc.03G168500, Thecc.03G168200
14. 16-oxo-palmitate + NADP+ + H2O => 2 H+ + hexadecanedioate + NADPH (EC 1.2.1; RXN-9803)
   no enzyme is linked to this step in the database
15. 16-hydroxypalmitate + coenzyme A + ATP => 16-hydroxypalmitoyl-CoA + diphosphate + AMP (EC 6.2.1.3; RXN-16389)
   no enzyme is linked to this step in the database
   follows step 12
16. 16-hydroxypalmitoyl-CoA + NADPH + dioxygen + H+ => 10,16-dihydroxypalmitoyl-CoA + NADP+ + H2O (EC 1.14.13; RXN-1062)
   no enzyme is linked to this step in the database

Genes (16): Thecc.06G113400, Thecc.05G194700, Thecc.02G344700, Thecc.03G168300, Thecc.03G168400, Thecc.05G195200, Thecc.05G195500, Thecc.05G195300, Thecc.03G270100, Thecc.05G194600, Thecc.03G168500, Thecc.03G168200, Thecc.01G206100, Thecc.08G174600, Thecc.01G360000, Thecc.04G161900

Identifier: PWY-321
Synonyms: cutin monomer biosynthesis
Pathway class: Epidermal Structures; Fatty Acid and Lipid Biosynthesis
Evidence in the reference record: experimental
References: PMID 18440267, 11493698, 17868380, 16404574

Summary (from the reference record of this pathway):
Above-ground epidermal surfaces of vascular plants are covered by a lipophilic layer known as the cuticle. The cuticle functions as a barrier to control the movement of gas, water and solute, as well as plant pathogens. Plant cuticles are composed of cutin and cuticular wax. Cutin is a polymer comprised of cutin monomers that are attached to each other by an ester linkage. Cutin monomers include C16 and C18 fatty acids and their derivatives, and glycerol. Among the fatty acid derivatives, ω-hydroxy-, polyhydroxy-, and epoxy-fatty acids are typical cutin monomers. α,ω-dicarboxylic acids are signatures of suberin (see suberin monomers biosynthesis), and are generally found in trace level in cutin. However, they count for more than 50% of cutin monomers in Arabidopsis. Among the enzymes characterized for the pathway, the Arabidopsis CYP86A8 and CYP94C1 both catalyze ω:-hydroxylation of fatty acids. However they displayed distinct substrate specificities. While, CYP86A8 was capable hydroxylate palmitate and stearate, but not expoxy fatty acids[PMID 11493698], CYP94C1 more effectively metabolized the latter[PMID 17868380]. A CYP P450 activity detected in soybean also had preference towards fatty acid epoxides.
